Organism: Agromyces seonyuensis. Proteins placed by automatic annotation (unreviewed entries).

Member: phosphoenolpyruvate carboxykinase (GTP) (EC 4.1.1.32). Genes: pckG (GB864_11290, A0A6I4P6B4)
  oxaloacetate + GTP = phosphoenolpyruvate + GDP + CO2 [RHEA:10388]
Member: fructose-bisphosphatase (EC 3.1.3.11). Genes: glpX (GB864_07325, A0A6I4NVF0)
  beta-D-fructose 1,6-bisphosphate + H2O = beta-D-fructose 6-phosphate + phosphate [RHEA:11064]
Member: triose-phosphate isomerase (EC 5.3.1.1). Genes: tpiA (GB864_00625, A0A6I4P1G9)
  D-glyceraldehyde 3-phosphate = dihydroxyacetone phosphate [RHEA:18585]

Pathway: gluconeogenesis (carbohydrate biosynthesis) in Agromyces seonyuensis.
